Alanine and Aspartate Metabolism in Frateuria aurantia DSM 6220
Subsystem of EMBL GEMs Frateuria aurantia DSM 6220, a genome-scale metabolic model of Frateuria aurantia DSM 6220. It holds 5 reactions and 8 genes.
The model file names no subsystems; reactions are grouped by the subsystem or pathway that their identifiers have in BiGG, VMH, KEGG or MetaCyc, so a group may be only a fragment of its pathway.

1. L-alanine transaminase, EC 2.6.1.2
   2-Oxoglutarate + L-Alanine <=> L-Glutamate + Pyruvate  (cytosol)
   Genes: WP_014404297.1 or WP_041270595.1 or WP_052317882.1

2. Aspartate transaminase, EC 2.6.1.1
   2-Oxoglutarate + L-Aspartate <=> L-Glutamate + Oxaloacetate  (cytosol)
   Genes: WP_014403807.1 or WP_014403982.1 or WP_041270595.1 or WP_052317882.1

3. L-asparaginase, EC 3.5.1.38
   L-Asparagine + H2O => L-Aspartate + Ammonium  (periplasm)
   Genes: WP_014402262.1

4. L-asparaginase, EC 3.5.1.38
   L-Asparagine + H2O => L-Aspartate + Ammonium  (cytosol)
   Genes: WP_014402262.1 or WP_014403187.1

5. Asparagine synthase (glutamine-hydrolysing), EC 6.3.5.4
   L-Aspartate + ATP + L-Glutamine + H2O => AMP + L-Asparagine + L-Glutamate + H+ + Diphosphate  (cytosol)
   Genes: WP_014403115.1